Biosynthesis of Type II Polyketide Products (PW123902)

Organism: Streptomyces glaucescens
Category: Metabolic

Description:
Polyketides are a large group of bioactive secondary metabolites with various biological activities that arise from the diversity in its structures from the precursors of alternating groups like carbonyl and methylene. For this reason, they have a high value in pharmaceutical properties. They are primarily divided into three types: type I, type II and type III polyketides. This pathway focuses on the biosynthesis of type II polyketide products (from the biosynthesis of type II polyketide backbone) which are often based on aromatic molecules produced iteratively by the action of dissociated enzymes in the bacterial species Streptomyces glaucescens. This pathway shows the production of tetracenomycin C and 8-demethyl-tetracenomycin starting from 9,14-decaketides by the action of tcmI, tcmH, tcmN, tcmP, tcmG and tcmO gene proteins. Via a series of reactions using polyketide-synthase, hydroxylase and other enzymes shown in this illustration, the formation of tetracenomycin C occurs. It must be noted that 8-demethyl-tetracenomycin is a derivative of tetracenomycin-C (both shown to be stemming from tetracenomycin-B3) and acts as a teracenomycin having the similar bacterial metabolite role as tetracenomycin-C.

Compounds and other labels in the diagram:
8-Demethyltetracenomycin C; 9,14-Decaketide intermediate 1; [Acyl-carrier protein]; NADP; NADPH; S-Adenosylhomocysteine; S-Adenosylmethionine; Tetracenomycin A2; Tetracenomycin B2; Tetracenomycin B3; Tetracenomycin C; Tetracenomycin D3; Tetracenomycin E; Tetracenomycin F1; Tetracenomycin F2

Reactions among these elements:
1. Tetracenomycin D3 <=> Tetracenomycin B3; catalysed by Multifunctional cyclase-dehydratase-3-O-methyl transferase TcmN
2. Tetracenomycin B3 + S-Adenosylmethionine <=> S-Adenosylhomocysteine + Tetracenomycin B2; catalysed by  Tetracenomycin polyketide synthesis O-methyltransferase TcmP
3. Tetracenomycin B3 <=> Tetracenomycin E; catalysed by Tetracenomycin polyketide synthesis 8-O-methyl transferase TcmO
4. Tetracenomycin E + S-Adenosylmethionine <=> Tetracenomycin A2 + S-Adenosylhomocysteine; catalysed by  Tetracenomycin polyketide synthesis O-methyltransferase TcmP
5. Tetracenomycin F2 <=> Tetracenomycin F1 + Water; catalysed by D-ring cyclase TcmI

References:
PMID 11851469